Organism: Chryseobacterium salivictor. Proteins placed by automatic annotation (unreviewed entries).

Member: beta-ketoacyl-[acyl-carrier-protein] synthase III (EC 2.3.1.180). Genes: fabH_2 (NBC122_02483, A0A4P6ZIC0)
  malonyl-[ACP] + acetyl-CoA + H(+) = 3-oxobutanoyl-[ACP] + CO2 + CoA [RHEA:12080]
Member: 3-oxoacyl-[acyl-carrier-protein] reductase (EC 1.1.1.100). Genes: fabG_1 (NBC122_00933, A0A4P6ZE73)
  a (3R)-hydroxyacyl-[ACP] + NADP(+) = a 3-oxoacyl-[ACP] + NADPH + H(+) [RHEA:17397]
Member: beta-ketoacyl-[acyl-carrier-protein] synthase I (EC 2.3.1.41); beta-ketoacyl-[acyl-carrier-protein] synthase II (EC 2.3.1.179). Genes: fabF (NBC122_01173, A0A4P6ZEH3)
  a fatty acyl-[ACP] + malonyl-[ACP] + H(+) = a 3-oxoacyl-[ACP] + holo-[ACP] + CO2 [RHEA:22836]
  (9Z)-hexadecenoyl-[ACP] + malonyl-[ACP] + H(+) = 3-oxo-(11Z)-octadecenoyl-[ACP] + holo-[ACP] + CO2 [RHEA:55040]
Other members. Genes: acpP_2 (NBC122_01174, A0A4P6ZEK4), accB (NBC122_01346, A0A4P6ZEZ9)

Pathway: fatty acid biosynthesis (lipid metabolism) in Chryseobacterium salivictor.
